Ubiquitin mediated proteolysis - Dendrobium catenatum
KEGG pathway dct04120
Organism: Dendrobium catenatum (Eukaryotes > Plants > Monocots > Orchid family)
Derived from the reference map by orthology, which does not show that the pathway is active here.
Class: Genetic Information Processing > Folding, sorting and degradation

[Genes]
110106991: polyubiquitin [K08770]
110092195: ubiquitin-60S ribosomal protein L40 [K02927]
110095680: ubiquitin-60S ribosomal protein L40 isoform X1 [K02927]
110101279: ubiquitin-40S ribosomal protein S27a [K02977]
110097063: ubiquitin-40S ribosomal protein S27a-like [K02977]
110099179: ubiquitin-40S ribosomal protein S27a [K02977]
110112928: ubiquitin-activating enzyme E1 2 [K03178; EC 6.2.1.45]
110098111: ubiquitin-activating enzyme E1 1-like [K03178; EC 6.2.1.45]
110108728: ubiquitin-activating enzyme E1 1-like [K03178; EC 6.2.1.45]
110101326: SUMO-activating enzyme subunit 1B-1 isoform X2 [K10684; EC 6.2.1.45]
110113772: SUMO-activating enzyme subunit 2 [K10685; EC 6.2.1.45]
110103662: NEDD8-activating enzyme E1 catalytic subunit isoform X1 [K10686; EC 6.2.1.64]
110102487: ubiquitin-conjugating enzyme E2 2-like isoform X1 [K10573; EC 2.3.2.23]
110105900: ubiquitin-conjugating enzyme E2 2 isoform X1 [K10573; EC 2.3.2.23]
110111676: ubiquitin-conjugating enzyme E2 2 [K10573; EC 2.3.2.23]
110097620: ubiquitin-conjugating enzyme E2 2 [K10573; EC 2.3.2.23]
110102917: ubiquitin-conjugating enzyme E2 20-like [K06688; EC 2.3.2.23]
110097985: probable ubiquitin-conjugating enzyme E2 C [K06688; EC 2.3.2.23]
110104561: ubiquitin-conjugating enzyme E2 8-like isoform X1 [K06689; EC 2.3.2.23]
110113067: ubiquitin-conjugating enzyme E2-17 kDa [K06689; EC 2.3.2.23]
110108893: ubiquitin-conjugating enzyme E2 28 isoform X1 [K06689; EC 2.3.2.23]
110109697: ubiquitin-conjugating enzyme E2-17 kDa [K06689; EC 2.3.2.23]
110102112: ubiquitin-conjugating enzyme E2 8-like [K06689; EC 2.3.2.23]
110108427: ubiquitin-conjugating enzyme E2 10-like [K06689; EC 2.3.2.23]
110103238: ubiquitin-conjugating enzyme E2 11 [K06689; EC 2.3.2.23]
110099490: ubiquitin-conjugating enzyme E2-17 kDa [K06689; EC 2.3.2.23]
110096839: ubiquitin-conjugating enzyme E2-17 kDa-like [K06689; EC 2.3.2.23]
110116760: ubiquitin-conjugating enzyme E2 28 isoform X1 [K06689; EC 2.3.2.23]
110095466: constitutive photomorphogenesis protein 10 [K20217; EC 2.3.2.23]
110097759: ubiquitin-conjugating enzyme E2 7 [K10575; EC 2.3.2.23]
110100239: ubiquitin-conjugating enzyme E2 7-like [K10575; EC 2.3.2.23]
110092123: ubiquitin-conjugating enzyme E2 4 [K10576; EC 2.3.2.23]
110093893: ubiquitin-conjugating enzyme E2 5 [K10576; EC 2.3.2.23]
110110699: ubiquitin-conjugating enzyme E2 4 [K10576; EC 2.3.2.23]
110108934: SUMO-conjugating enzyme SCE1 [K10577]
110093079: SUMO-conjugating enzyme SCE1 [K10577]
110105314: ubiquitin-conjugating enzyme E2 32 [K10578; EC 2.3.2.23]
110094627: ubiquitin-conjugating enzyme E2 34 [K04554; EC 2.3.2.23]
110092145: ubiquitin-conjugating enzyme E2 27 [K04649; EC 2.3.2.23]
110107924: NEDD8-conjugating enzyme Ubc12 [K10579; EC 2.3.2.34]
110109748: ubiquitin-conjugating enzyme E2 36 [K10580; EC 2.3.2.23]
110103090: putative ubiquitin-conjugating enzyme E2 38 isoform X1 [K10581; EC 2.3.2.24]
110112472: probable ubiquitin-conjugating enzyme E2 24 [K10581; EC 2.3.2.24]
110101685: probable ubiquitin-conjugating enzyme E2 23 [K10581; EC 2.3.2.24]
110114361: ubiquitin-conjugating enzyme E2 22 isoform X1 [K10583; EC 2.3.2.23]
110095511: probable ubiquitin-conjugating enzyme E2 18 [K10688; EC 2.3.2.23, 2.3.2.25]
110103836: probable ubiquitin-conjugating enzyme E2 16 [K10688; EC 2.3.2.23, 2.3.2.25]
110110478: probable ubiquitin-conjugating enzyme E2 16 [K10688; EC 2.3.2.23, 2.3.2.25]
110110326: E3 ubiquitin-protein ligase UPL7 isoform X3 [K10588; EC 2.3.2.26]
110106235: E3 ubiquitin-protein ligase UPL6 isoform X1 [K10589; EC 2.3.2.26]
110105561: E3 ubiquitin-protein ligase UPL4 [K10590; EC 2.3.2.26]
110112852: E3 ubiquitin-protein ligase UPL3-like [K10590; EC 2.3.2.26]
110112183: E3 ubiquitin-protein ligase UPL3-like isoform X1 [K10590; EC 2.3.2.26]
110101365: E3 ubiquitin-protein ligase UPL1 [K10592; EC 2.3.2.26]
110105173: E3 ubiquitin-protein ligase UPL2 [K10592; EC 2.3.2.26]
110103546: probable ubiquitin conjugation factor E4 [K10597; EC 2.3.2.27]
110109978: E3 ubiquitin-protein ligase CHIP isoform X1 [K09561; EC 2.3.2.27]
110097856: E3 ubiquitin-protein ligase CHIP [K09561; EC 2.3.2.27]
110092309: peptidyl-prolyl cis-trans isomerase CYP65 [K10598; EC 5.2.1.8]
110106686: pre-mRNA-processing factor 19 isoform X1 [K10599; EC 2.3.2.27]
110114503: E3 ubiquitin-protein ligase DIS1 isoform X1 [K04506; EC 2.3.2.27]
110112556: E3 ubiquitin-protein ligase SINAT2-like [K04506; EC 2.3.2.27]
110111763: putative E3 ubiquitin-protein ligase SINA-like 6 [K04506; EC 2.3.2.27]
110097066: E3 ubiquitin-protein ligase SINAT5 [K04506; EC 2.3.2.27]
110114946: E3 ubiquitin-protein ligase SINAT2 [K04506; EC 2.3.2.27]
110112219: E3 ubiquitin-protein ligase SINAT5-like [K04506; EC 2.3.2.27]
110103505: E3 ubiquitin-protein ligase SINAT3 [K04506; EC 2.3.2.27]
110099811: E3 ubiquitin-protein ligase SINAT2 isoform X1 [K04506; EC 2.3.2.27]
110099151: E3 ubiquitin-protein ligase SINA-like 7 [K04506; EC 2.3.2.27]
110107250: E3 ubiquitin-protein ligase DIS1-like [K04506; EC 2.3.2.27]
110108545: E3 ubiquitin-protein ligase COP1 [K10143; EC 2.3.2.27]
110099814: WD repeat-containing protein RUP2-like [K10143; EC 2.3.2.27]
110100863: E3 ubiquitin-protein ligase MIEL1 [K10144; EC 2.3.2.27]
110108475: E3 ubiquitin-protein ligase MIEL1 isoform X1 [K10144; EC 2.3.2.27]
110095912: E4 SUMO-protein ligase PIAL2 [K04706; EC 2.3.2.-]
110111678: ERAD-associated E3 ubiquitin-protein ligase HRD1 isoform X1 [K10601; EC 2.3.2.27]
110096489: RING-box protein 1a-like [K03868; EC 2.3.2.32]
110100420: RING-box protein 1a [K03868; EC 2.3.2.32]
110116436: cullin-1 [K03347]
110109583: SKP1-like protein 1B [K03094]
110115509: SKP1-like protein 1 [K03094]
110106066: SKP1-like protein 1 [K03094]
110112839: SKP1-like protein 1B [K03094]
110112188: SKP1-like protein 1 [K03094]
114579870: SKP1-like protein 4 [K03094]
110116103: F-box protein SKP2A isoform X1 [K03875]
110114196: elongin-C [K03872]
110094653: uncharacterized protein LOC110094653 [K03873]
110109571: cullin-3A [K03869]
110095636: cullin-3A-like [K03869]
110112158: cullin-4 [K10609]
110104920: DNA damage-binding protein 1 [K10610]
110108807: DNA damage-binding protein 2 [K10140]
110113900: WD repeat-containing protein ATCSA-1 isoform X1 [K10570]
110101720: light-mediated development protein DET1 isoform X1 [K10571]
110109018: anaphase-promoting complex subunit 11 [K03358]
110113203: anaphase-promoting complex subunit 2 isoform X2 [K03349]
110101602: cell division cycle 20.2, cofactor of APC complex-like [K03363]
110115801: cell division cycle 20.2, cofactor of APC complex-like [K03363]
110101646: cell division cycle 20.2, cofactor of APC complex isoform X1 [K03363]
110109401: cell division cycle 20.2, cofactor of APC complex [K03363]
110096787: cell division cycle 20.2, cofactor of APC complex [K03363]
110100357: protein FIZZY-RELATED 3 [K03364]
110094715: protein FIZZY-RELATED 2 [K03364]
110108205: protein FIZZY-RELATED 2 isoform X2 [K03364]
110111639: anaphase-promoting complex subunit 1 isoform X1 [K03348]
110109987: cell division cycle protein 27 homolog B isoform X1 [K03350]
110095392: anaphase-promoting complex subunit 4 isoform X1 [K03351]
110109498: anaphase-promoting complex subunit 5 [K03352]
110105465: anaphase-promoting complex subunit 6 isoform X1 [K03353]
110096441: anaphase-promoting complex subunit 8 isoform X1 [K03355]
110104911: anaphase-promoting complex subunit 10 isoform X1 [K03357]
110093329: anaphase-promoting complex subunit 13 [K12456]
